# Phenylalanine metabolism - Lacunisphaera limnophila
KEGG pathway obg00360
Organism: Lacunisphaera limnophila (Prokaryotes > Bacteria > Verrucomicrobiota > Lacunisphaera)
Projected from a reference pathway through KEGG orthologs, so not all of it need apply to this organism.
Class: Metabolism > Amino acid metabolism

Reactions:
  (3S)-3-Hydroxyadipyl-CoA => 3-Oxoadipyl-CoA. (3S)-3-Hydroxyadipyl-CoA + NAD+ <=> 3-Oxoadipyl-CoA + NADH + H+ (R06941, EC 1.1.1.157). Catalysed by 3-hydroxybutyryl-CoA dehydrogenase: mmgB (Verru16b_01585).
  Phenylpyruvate <=> L-Phenylalanine. L-Phenylalanine + 2-Oxoglutarate <=> Phenylpyruvate + L-Glutamate (R00694, EC 2.6.1.1, 2.6.1.9). Catalysed by aspartate aminotransferase: Verru16b_03079; histidinol-phosphate aminotransferase: hisC2 (Verru16b_00786), hisC (Verru16b_01184).
  D-Phenylalanine => Phenylpyruvate. D-Phenylalanine + H2O + Quinone <=> Phenylpyruvate + Ammonia + Hydroquinone (R01374, EC 1.4.5.1). Catalysed by D-amino-acid dehydrogenase: dadA (Verru16b_02509).
  Phenylpyruvate <=> 2-Hydroxy-3-phenylpropenoate (R01378, EC 5.3.2.1). Catalysed by phenylpyruvate tautomerase: Verru16b_01893.
  2-Phenylacetamide => Phenylacetic acid. 2-Phenylacetamide + H2O <=> Phenylacetic acid + Ammonia (R02540, EC 3.5.1.4). Catalysed by amidase: gatA_1 (Verru16b_01852).
  L-Phenylalanine => 2-Phenylacetamide. L-Phenylalanine + Oxygen <=> 2-Phenylacetamide + CO2 (R00698, EC 1.11.1.21). Catalysed by catalase-peroxidase: katG (Verru16b_00122).
  Phenethylamine <=> Phenylacetaldehyde. Phenethylamine + Oxygen + H2O <=> Phenylacetaldehyde + Ammonia + Hydrogen peroxide (R02613, EC 1.4.3.4). Catalysed by monoamine oxidase: rebO (Verru16b_01010).
